# Valine, leucine and isoleucine degradation - Myxine glutinosa (Atlantic hagfish)
KEGG pathway mglt00280
Organism: Myxine glutinosa (Atlantic hagfish)
The steps and any description are KEGG's general ones. This genome's genes are matched to them by orthology.
Only part of this genome's gene assignments is listed here.
Class: Metabolism > Amino acid metabolism

Reactions:
4-Methyl-2-oxopentanoate + Thiamin diphosphate => 3-Methyl-1-hydroxybutyl-ThPP. 4-Methyl-2-oxopentanoate + Thiamin diphosphate <=> 3-Methyl-1-hydroxybutyl-ThPP + CO2 (R07601, EC 1.2.4.4). Catalysed by 2-oxoisovalerate dehydrogenase E1 component subunit alpha: BCKDHA (137438092).
3-Methyl-1-hydroxybutyl-ThPP + Enzyme N6-(lipoyl)lysine <=> [Dihydrolipoyllysine-residue (2-methylpropanoyl)transferase] S-(3-methylbutanoyl)dihydrolipoyllysine + Thiamin diphosphate (R07602, EC 1.2.4.4). Catalysed by 2-oxoisovalerate dehydrogenase E1 component subunit alpha: BCKDHA.
Enzyme N6-(dihydrolipoyl)lysine => Enzyme N6-(lipoyl)lysine. Enzyme N6-(dihydrolipoyl)lysine + NAD+ <=> Enzyme N6-(lipoyl)lysine + NADH + H+ (R07618, EC 1.8.1.4). Catalysed by dihydrolipoyl dehydrogenase: DLD (137439257).
3-Methylglutaconyl-CoA <=> (S)-3-Hydroxy-3-methylglutaryl-CoA. (S)-3-Hydroxy-3-methylglutaryl-CoA <=> 3-Methylglutaconyl-CoA + H2O (R02085, EC 4.2.1.18). Catalysed by methylglutaconyl-CoA hydratase: AUH (137423568).
Propanoyl-CoA => (S)-Methylmalonyl-CoA. ATP + Propanoyl-CoA + HCO3- <=> ADP + Orthophosphate + (S)-Methylmalonyl-CoA (R01859, EC 6.4.1.3). Catalysed by propionyl-CoA carboxylase beta subunit: PCCB (137437486).
3-Methyl-2-oxobutanoic acid + Thiamin diphosphate => 2-Methyl-1-hydroxypropyl-ThPP. 3-Methyl-2-oxobutanoic acid + Thiamin diphosphate <=> 2-Methyl-1-hydroxypropyl-ThPP + CO2 (R07599, EC 1.2.4.4). Catalysed by 2-oxoisovalerate dehydrogenase E1 component subunit alpha: BCKDHA.
2-Methyl-1-hydroxypropyl-ThPP + Enzyme N6-(lipoyl)lysine <=> [Dihydrolipoyllysine-residue (2-methylpropanoyl)transferase] S-(2-methylpropanoyl)dihydrolipoyllysine + Thiamin diphosphate (R07600, EC 1.2.4.4). Catalysed by 2-oxoisovalerate dehydrogenase E1 component subunit alpha: BCKDHA.
(S)-3-Methyl-2-oxopentanoic acid + Thiamin diphosphate => 2-Methyl-1-hydroxybutyl-ThPP. (S)-3-Methyl-2-oxopentanoic acid + Thiamin diphosphate <=> 2-Methyl-1-hydroxybutyl-ThPP + CO2 (R07603, EC 1.2.4.4). Catalysed by 2-oxoisovalerate dehydrogenase E1 component subunit alpha: BCKDHA.
Enzyme N6-(lipoyl)lysine + 2-Methyl-1-hydroxybutyl-ThPP => [Dihydrolipoyllysine-residue (2-methylpropanoyl)transferase] S-(2-methylbutanoyl)dihydrolipoyllysine + Thiamin diphosphate. 2-Methyl-1-hydroxybutyl-ThPP + Enzyme N6-(lipoyl)lysine <=> [Dihydrolipoyllysine-residue (2-methylpropanoyl)transferase] S-(2-methylbutanoyl)dihydrolipoyllysine + Thiamin diphosphate (R07604, EC 1.2.4.4). Catalysed by 2-oxoisovalerate dehydrogenase E1 component subunit alpha: BCKDHA.
2-Methylacetoacetyl-CoA => Propanoyl-CoA + Acetyl-CoA. Propanoyl-CoA + Acetyl-CoA <=> CoA + 2-Methylacetoacetyl-CoA (R00927, EC 2.3.1.16). Catalysed by acetyl-CoA acyltransferase 2: ACAA2 (137436441).
Acetyl-CoA <=> Acetoacetyl-CoA. 2 Acetyl-CoA <=> CoA + Acetoacetyl-CoA (R00238, EC 2.3.1.16). Catalysed by acetyl-CoA acyltransferase 2: ACAA2.
(S)-3-Hydroxyisobutyrate <=> (S)-Methylmalonate semialdehyde. (S)-3-Hydroxyisobutyrate + NAD+ <=> (S)-Methylmalonate semialdehyde + NADH + H+ (R05066, EC 1.1.1.31). Catalysed by 3-hydroxyisobutyrate dehydrogenase: HIBADH (137415660).
(S)-Methylmalonate semialdehyde => Methylmalonate. (S)-Methylmalonate semialdehyde + NAD+ + H2O <=> Methylmalonate + NADH + H+ (R03869, EC 1.2.1.3). Catalysed by aldehyde dehydrogenase family 9 member A1: ALDH9A1 (137432805).
